RAI14: predicted functional interactions
Reactome functional interaction network. Organism: Homo sapiens.

- RAI14 has a predicted functional interaction (classifier score) with LRRK2 (0.93).